One subsystem of AGORA2 Escherichia coli IMT2125, a genome-scale metabolic model of Escherichia coli IMT2125, version 2.01: 578 reactions and 99 genes.

- ATP + Water -> ADP + proton + hydrogenphosphate in the cytosol. Demand for ATP, Cytosolic, no gene assigned.
- -> DNA replication in the cytosol. DNA replication, encoded by unknown genes and BN17_RS01770 and BN17_RS18385 and unknown gene and BN17_RS10065 and BN17_RS06675 and BN17_RS15160 and BN17_RS03485 and unknown gene and BN17_RS15875 and BN17_RS02980 and BN17_RS03500 and BN17_RS06760 and BN17_RS02400 and BN17_RS10830 and BN17_RS06500 and unknown genes and BN17_RS20405 and BN17_RS03490.
- -> Protein biosynthesis in the cytosol. Protein biosynthesis, encoded by BN17_RS03810 and unknown gene and BN17_RS05380 and BN17_RS05410 and BN17_RS05715 and BN17_RS05365 and BN17_RS05495 and BN17_RS01095 and BN17_RS20385 and BN17_RS13260 and BN17_RS05440 and BN17_RS05400 and BN17_RS01105 and BN17_RS05225 and BN17_RS02180 and BN17_RS05385 and BN17_RS16690 and unknown gene and BN17_RS11490 and unknown gene and BN17_RS05910 and BN17_RS05020 and BN17_RS05375 and BN17_RS12555 and (BN17_RS19850 or BN17_RS02395) and (BN17_RS01420 or BN17_RS07440) and BN17_RS05360 and BN17_RS12505 and BN17_RS15925 and BN17_RS18845 and unknown gene and BN17_RS13235 and BN17_RS13245 and BN17_RS08445 and BN17_RS05450 and BN17_RS06505 and BN17_RS08880 and BN17_RS06000 and BN17_RS05415 and BN17_RS23170 and BN17_RS13250 and BN17_RS05445 and BN17_RS02190 and BN17_RS05720 and BN17_RS05370 and BN17_RS05460 and BN17_RS03805 and BN17_RS03480 and BN17_RS05345 and BN17_RS13620 and BN17_RS10110 and BN17_RS05335 and BN17_RS05425 and (BN17_RS05435 or BN17_RS19855) and BN17_RS05340 and BN17_RS08895 and BN17_RS17065 and BN17_RS05395 and BN17_RS05405 and BN17_RS09585 and BN17_RS05325 and BN17_RS20480 and BN17_RS05355 and BN17_RS18375 and unknown gene and BN17_RS21190 and BN17_RS05905 and BN17_RS05390 and BN17_RS05350 and BN17_RS00805 and BN17_RS01090 and BN17_RS04200 and unknown gene and BN17_RS04205 and BN17_RS05420 and BN17_RS05330 and BN17_RS21175.
- -> RNA transcription in the cytosol. RNA transcription, encoded by BN17_RS05455 and BN17_RS06550 and BN17_RS06495 and BN17_RS02170 and unknown gene and BN17_RS02175 and BN17_RS09320 and BN17_RS05980 and unknown gene and BN17_RS10395 and unknown gene and BN17_RS08890 and BN17_RS03475.
Boundary reactions, cytosol, leaves the system: 4-Hydroxy-benzyl alcohol; 5-deoxyribose; 5-Methylthio-D-ribose; S-Adenosyl-4-methylthio-2-oxobutanoate; glycolaldehyde; Hydroquinone; Sodium; Biotin; 5-Deoxyadenosine; glycine betaine; KDO(2)-lipid IV(A) with laurate; [ThiS protein].
Boundary reactions, cytosol, both ways: 4,5-dihydroxy-2,3-pentanedione; Produced biomass; Peptidoglycan polymer (n-1 subunits); 5,6-Dimethylbenzimidazole; Sulfur; Thiocarboxy-[ThiS protein].
Boundary reactions, extracellular space, both ways: 1,5-Diaminopentane; 1-hydroxy S-ibuprofen; 1-hydroxy S-ibuprofen-glucuronide; 1-OH-midazolam-glucuronide; 1-OH-midazolam; 2-Dehydro-3-deoxy-D-gluconate; 2-Demethylmenaquinone 8; 2-hydroxy-atorvastatin-acid / ortho-hydroxy-atorvastatin acid; 2-hydroxy-atorvastatin-acyl-glucuronide; 2-hydroxy-atorvastatin-lactone / ortho-hydroxy-atorvastatin lactone; 2-hydroxy-atorvastatin-lactone-glucuronide; 2-hydroxy-S-ibuprofen; 2-hydroxy S-ibuprofen-glucuronide; 2-Hydroxyphenylacetate; 2-Oxobutanoate; 2-Hydroxycarbamazepine; 2-Hydroxy Carbamazepine Glucuronide; 2-Hydroxymetronidazole; 2-Hydroxymetronidazole Glucuronide; (3,4-dihydroxyphenyl)acetate; L-dopa; 3-hydroxy S-ibuprofen; 3-hydroxy S-ibuprofen-glucuronide; 3-Hydroxyphenylacetate; 3-methoxy-acetaminophen; 3-Hydroxycarbamazepine; 3-Hydroxy Carbamazepine Glucuronide; 3-Hydroxydesloratadine; 3-Hydroxydesloratadine Glucuronide; 3-Hydroxy N-Desethylamiodarone (3-Hydroxy_MDEA) (M8); 3-Hydroxy N-Desethylamiodarone Glucuronide (3-Hydroxy_MDEA_Glc) (M15); 3-Hydroxymorphinan; 3-Hydroxymorphinan O-Glucuronide; 4-Aminobutanoate; 4-Aminobenzoate; 4-Dehydroxytempol; 4-Dehydroxytempol 1-O-Glucuronide; 4-OH-midazolam-glucuronide; 4-Hydroxydiclofenac; 4-Hydroxydiclofenac Glucuronide; 4-Hydroxybenzyl Ketoprofen; 4-Hydroxybenzyl Ketoprofen Glucuronide; 4-Hydroxy Levamisole (M1); 4-Hydroxy Levamisole Glucuronide; 4-Hydroxymethamphetamine; 4-Hydroxymethamphetamine Glucuronide; 4-Hydroxypropanolol; 4-Hydroxypropranolol Glucuronide; 4-Hydroxytriazolam; 4-Hydroxy Triazolam Glucuronide; 4-Hydroxyvoriconazole; 4-Hydroxyvoriconazole Glucuronide; 4-OH-midazolam; 5-Aminosalicylic Acid (Mesalamine); 5-Fluorouracil; 5-Methyltetrahydrofolate; 5-Hydroxy-Sulfapyridine; 5-Hydroxy-Sulfapyridine-O-Glucuronide; 5-hydroxy-fluvastatin; 5-hydroxy-fluvastatin-glucuronide; 6-beta-OH-gliclazide; 6-beta-OH-gliclazide-glucuronide; 6-hydroxy-fluvastatin; 6-hydroxy-fluvastatin-glucuronide; 7-Aminoclonazepam; 7-beta-OH-gliclazide; 7-beta-OH-gliclazide-glucuronide; 7-Dehydrochenodeoxycholate; 3alpha,12alpha-Dihydroxy-7-oxo-5beta-cholanate; 7-hydroxy-Efavirenz; 7-hydroxy-Efavirenz Glucuronide; 8,14-Dihydroxyefavirenz; 8,14-Dihydroxyefavirenz Glucuronide; 8-hydroxy-Efavirenz; 8-hydroxy-Efavirenz Glucuronide; chenodeoxycholate; L-cysteate(1-); N-Hydroxylated Phenacetin; N-Hydroxylated Phenacetin Glucuronide; R-6-Hydroxywarfarin; R-6-Hydroxywarfarin Glucuronate; R-7-Hydroxywarfarin; R-7-Hydroxy Warfarin Glucuronate; R-8-Hydroxywarfarin; R-8-Hydroxywarfarin Glucuronate; S-4-Hydroxywarfarin; S-4-Hydroxywarfarin Glucuronate; S-6-Hydroxywarfarin; S-6-Hydroxywarfarin Glucuronate; Acetate; N-Acetyl-5-Aminosalicylic Acid; Acetyl 4-Aminobenzoylglycine; Acetyl 4-Aminobenzoylglycine Glucuronide; Acetoacetate; Acetaldehyde; N-acetyl-D-glucosamine; N-Acetylisoniazid; acetaminophen/ paracetamol; Acetaminophen Glucuronide; Acetaminophen glucuronide; Adenosine; Adenosylcobalamin; 2-Oxoglutarate; D-alanine; L-alanine; L-alanyl-L-aspartate; L-alanyl-L-glutamine; L-alanyl-L-glutamate; L-alanylglycine; L-alanyl-L-histidine; L-alanyl-L-leucine; L-alanyl-L-threonine; 4-Hydroxyalprazolam; 4-Hydroxyalprazolam Glucuronide; Alpha-Hydroxyalprazolam; Alpha-Hydroxyalprazolam Glucuronide; Desmethylalfentanil (AM14); Desmethylalfentanil Glucuronide (AM14 Glucuronide); AM1c (cyclosporine); AM1c-glucuronide (cyclosporine); N-(4-Hydroxyphenyl)Propanamide (AM5); N-(4-Hydroxyphenyl)Propanamide Glucuronide (AM5 Glucuronide); Desmethylnoralfentanil (AM6); Desmethylnoralfentanil Glucuronide (AM6 Glucuronide); Amiodarone; Carboxylamiodarone (M12); Carboxylamiodarone Glucuronide (M19); Amiodarone Glucuronide (M16); 4-Aminobenzoylglycine; 4-Aminobenzoylglycine Glucuronide; Oxidation Product Of M3 M6; Amantadine M6 Glucuronide; 7-Amino Nitrozepam; L-arabinose; Arbutin; L-arginine; L-asparagine; arsenite; arsenate; L-aspartate; atorvastatin-acid; atorvastatin-acyl-glucuronide / G2; atorvastatin-ether-glucuronide -G1; atorvastatin-lactone; atorvastatin-lactone-ether-glucuronide / G3; (Bis-(P-Hydroxyphenyl)-Pyridyl-2-Methane; Bis-(P-Hydroxy-Phenyl)-Pyridyl-2-Methane Glucuronide; BILR 355; BILR M10; BILR M12.
Boundary reactions, extracellular space, both ways: BILR M14; BILR M15; BILR M16; BILR M7; Bosentan; Bosentan Glucuronide; Biotin; Butyrate; butanesulfonate; benzoate; Benzoic Acid Glucuronide; Benzamide; calcium(2+); S-carboxy ibuprofen; S-carboxy ibuprofen glucuronide; Cob(I)alamin; Cob(II)alamin; Carbamazepine; Carbamazepine Glucuronide; Cadmium; CD6168; CD6168 Glucuronide; cellobiose; L-cysteinylglycine; Chloramphenicol; Chloramphenicol 3-Glucuronide; Choline; Cholate; Citrate; Chloride; Celecoxib; Carboxycelecoxib; Carboxycelecoxib Glucuronide; Celecoxib Glucuronide; Clopidogrel Carboxylic Acid; Clopidogrel Acyl-Beta-D-Glucuronide; Carbon dioxide; Co2+; L-Carnitine; cerivastatin-M1; cerivastatin-M23; cytosine; crotonobetaine; Cu2+; cerivastatin-M1-glucuronide; cerivastatin-M23-glucuronide; Cyanate; Cytidine; Clonazepam; Deaminated Amiodarone (M5); Deaminated Amiodarone Glucuronide (M14); 2-deoxyadenosine; Diclofenac; Diclofenac Acyl Glucuronide; Deoxycytidine; Di-N-Desethylamiodarone (DDEA); Di-N-Desethylamiodarone Glucuronide Conjugate (DDEA_Glc); Desmethylastemizole; Desmethylastemozole Glucuronide; Gemcitabine; 2,2-Difluorodeoxyuridine; Deoxyguanosine; 5,6-Dihydro-5-fluorouracil; 2,3-dihydroxicinnamic acid; 3-(2,3-Dihydroxyphenyl)propanoate; Digoxin; Digoxin 16-Glucuronide; Deoxyinosine; Deleobuvir; Deleobuvir Glucuronide; Dimethylamine; Dimethyl sulfide; Dimethyl sulfoxide; 5-O-Desmethyl Donepezil; 6-O-Desmethyldonepezil; Donepezil Metabolite M11; Donepezil Metabolite M12; Donepezil Metabolite M13; Donepezil Metabolite M14; Donepezil Metabolite M9; Etravarine Dihydroxylated (M4, M5, M6); Etravarine Dihydroxylated Glucuronide; Dihydroxyvoriconazole; Dihydroxyvoriconazole Glucuronide; Dopamine; 2-deoxy-D-ribose; Deoxyuridine; Dextrorphan; Dextrorphan O-Glucuronide; Efavirenz; Efavirenz Glucuronide; Eltrombopag; Eltrombopag Glucuronide (M2); Eltrombopag M3 (Glucuronide Conjugate); Eltrombopag M4 (Glucuronide Conjugate); Estradiol c; 17beta-estradiol 3-glucosiduronic acid; Estriol c; 16-Glucuronide-estriol; Estrone cytosol; estrone 3-glucosiduronic acid; Ethanolamine; ethanesulfonate; Ethanol; Ezetimibe; Ezetimibe Glucuronide; formaldehyde; 5-Fluorocytosine; Fe2+; Fe3+; Ferrichrome; Folate; Formate; D-Fructose; D-Fructuronate; L-Fucose 1-phosphate; Fumarate; fluvastatin; fluvstatin-glucuronide; des-isopropyl-dihydro-fluvastatin-tetranor; des-isopropyl-dihydro-fluvastatin-tetranor-glucuronide; D-Glucose 6-phosphate; D-Galactose; D-Galactarate; D-Galactonate; galactitol; D-Galacturonate; D-Glucosamine; gamma-butyrobetaine; glucuronide-conjugate of 3-methoxy-acetaminophen; D-glucose; D-gluconate; D-glucarate(2-); D-glucuronate; L-glutamine; Galantamine; Galantamine Glucuronide; L-glutamate; Glycine; Glycyl-L-asparagine; Glycyl-L-aspartate; glycine betaine; Glycerol; Glycerol 3-phosphate; glycolate; Gly-Cys; Glycyl-L-glutamine; Glycyl-L-glutamate; Glycylleucine; Glycyl-L-methionine.
Boundary reactions, extracellular space, both ways: Glycylphenylalanine; Glycylproline; Glycyl-L-tyrosine; Gemfibrozil; Gemfibrozil 1-O-Beta-Glucuronide; Gemfibrozil M1 (4-Ring Hydroxylated Metabolite); Gemfibrozil M2 (Benzyl Alcohol Metabolite); Gemfibrozil M3 (Benzoic Acid Metabolite); M3 Glucuronide; M2 Glucuronide; M1 Glucuronide; Guanosine; glucuronide-thiomethyl-acetaminophen conjugate; proton; Hydrogen; Water; Hexadecanoate (n-C16:0); hexanesulfonate; Hg2+; L-histidine; Hesperetin; Hesperetin 3,7-Diglucuronide; Hesperetin 3-O-Glucuronide (Aglycone Of Hesperidin); Hesperetin 3-O-Sulfate; Hesperetin 3-O-Glucuronide 7-Sulfate; Hesperetin 7-O-Glucuronide (Aglycone Of Hesperidin); Hesperetin 7-O-Sulfate; Hesperetin 7-O-Glucuronide 3-Sulfate; Hypoxanthine; ibuprofen-S; ibuprofen acyl glucuronide; L-Idonate; L-isoleucine; Indomethacin; Indomethacin Glucuronide; indole-3-acetate; Indole; Inosine; Indinavir; Indanyl Glucuronide M1; Isethionic acid; Isoniazid; Isosorbide 5-Mononitrate; Isosorbide 5-Mononitrate 2-Beta-D-Glucuronide; potassium; Ketoprofen (2-(3-Benzoylphenyl)Propionic Acid); Ketoprofen Glucuronide; D-lactate; L-lactate; Lactulose; Lactose; L-leucine; Losartan-E3174/ losartan-M6; Losartan; Losartan-N1-glucuronide; Losartan-M4 (glucuronide derivative); Losartan-N2-glucuronide / Losartan-M7; L-lysine; L-malate; Maltose; Maltohexaose; maltotriose; D-Mannose; D-Mannose 6-phosphate; mannotriose (beta-1,4); Midazolam; Midazolam Glucuronide; Midazolam-Glucuronide; Melibiose; methanol; D-Methionine; L-methionine; L-methionyl-L-alanine; L-methionine-R-sulfoxide; L-Methionine Sulfoxide; magnesium; Misonidazole; Misonidazole Glucuronide; Mn2+; D-Mannitol; 3-(n-Morpholino)Propanesulfonic Acid; Menaquinone 7; Menaquinone 8; Morphine; Morphine 3-Glucuronide; Morphine 6-Glucuronide; methanesulfonate; Metronidazole; Metronidazole Beta-D-Glucuronide; Sodium; Nicotinate; Nicotinamide; Nitrosochloramphenicol; Ammonium; NMN; Nitrite; Nitrate; Nisoldipine (M5); Nisoldipine (M5) Glucuronide; Norverapamil; Norverapamil Glucuronide; Nitrazepam, Benzalin, Neozepam; O2; octadecanoate (n-C18:0); O-Desmethylepigalantamine; O-Desmethylepigalantamine Glucuronide; O-Desmethylgalantamine; O-Desmethylgalantamine Glucuronide; Etravarine Monohydroxylated (M1, M2, M3); Etravarine Monohydroxylated Glucuronide (M7); P-Hydroxyphenobarbital; Phenobarbital O-Glucuronide; Ornithine; phenylacetate; Lead; p-Cresol; L-phenylalanine; Protoheme; p-hydroxyphenylpropionic acid; 3-(3-Hydroxyphenyl)Propionate Glucuronide; Phenacetin Glucuronide; hydrogenphosphate; Pimelate; (R)-Pantothenate; Propionate; Diphosphate; Phenylpropanoate; L-proline; Probenecid; Probenecid Acyl Beta-D-Glucuronide; Prontosil; Prontosil Glucuronide; Propranolol; Propranolol Glucuronide; Paroxetine Mi; Paroxetine Mii; Paroxetine Mii Glucuronide; Paroxetine Mi Glucuronide; Putrescine; pitavastatin; pitavastatin-glucuronide; pravastatin; pravastatin glucuronide; Pyridoxamine; Pyridoxal; Pyridoxine; R406; Lactam N-Glucuronide Of R406; R529; Glucuronide R529.
Boundary reactions, extracellular space, both ways: R788 (Fostamatinib); Regorafenib; regorafenib-N-ß-glucuronide; Repaglinide; Repaglinide Acyl-Beta-D-Glucuronide; D-ribose; Riboflavin; L-Rhamnose; SKF 104557 (N-Despropyl Ropinirole); SKF 104557 Carbamyl Glucuronide; SKF 96990; SKF 96990 Glucuronide; Hydroxy Ropinirole; SKF 89124 Glucuronide; rosuvastatin; rosuvastatin-glucuronide; Salicin; Sb-611855 (Intermediate Of M3); Sb_Y (Intermediate Of M4); D-glucitol; SCH 488128; SCH 57871; SCH 57871 Glucuronide; selenate; selenite; D-serine; L-serine; Nw 1689 (N-Dealkylated Safinamide); Nw 1689 Acyl Glucuronide; Sulfathiazole; Sulfathiazole Glucuronide; Siroheme; simvastatin-acyl-glucuronide; 2-Sulfamoylacetylphenol; 2-Sulfamoylacetylphenol Glucuronide; simvastatin dihydroxy acid form; SN-38; SN38 glucuronide; sulfate; Spermidine; Sulfinpyrazone; Sulfinpyrazone Glucuronide; Sulfinpyrazone Sulfone; Sulfinpyrazone Sulfone Glucuronide; Sitagliptin; Sitagliptin M3 (Ether Glucuronide Conjugate Of A Hydroxylated Derivative); Sitagliptin M4 (N-Carbomyl Glucuronide Conjugate); Succinate; Sucrose; sulfoacetate; D-Tagaturonate; N-(2-Methyl-3-Chlorophenyl)-Anthranilic Acid; Taurine; Troglitazone; Troglitazone Glucuronide; 5,6,7,8-Tetrahydrofolate; Thiamin; L-threonine; thiomethyl-sulphoxide-conjugate-acetaminophen; Thymidine; Tolfenamic Acid; Tolfenamic Acid 1A; Tolfenamic Acid 1B; Tolfenamic Acid 1X; Tolfenamic Acid 2; Tolfenamic Acid 2A; Tolfenamic Acid 3; Tolfenamic Acid 4; N-(2-Hydroxymethyl-3-Chlorophenyl)-Anthranilic Acid; N-(2-Hydroxymethyl-3-Chloro-4-Hydroxyphenyl)-Anthranilic Acid; N-(2-Formyl-3-Chlorophenyl) Anthranilic Acid; N-(2-Methyl-3- Chloro-4-Hydroxyphenyl)-Anthranilic Acid; Tolfenamic Acid M4A; N-(2-Methyl-3-Chloro-5-Hydroxyphenyl)-Anthranilic Acid; Tolfenamic Acid M5A; Tolfenamic Acid M5B; N-(2-Carboxy-3-Chlorophenyl)-Anthranilic Acid; N-(2-Methyl-3-Chloro-4-Metoxyphenyl)-Anthranilic Acid; Telmisartan; Telmisartan Glucuronide; trimethylamine; thiomethyl-conjugate-acetaminophen; Trimethylamine N-oxide; Tolcapone; Tolcapone N-Acetyl Amino Metabolite; Tolcapone N-Acetyl Amino Glucuronide; Tolcapone Amine Derivative; Tolcapone Amine Glucuronide; Tolcapone 3-Beta-D-Glucuronide; Tempol 1-O-Glucuronide And 4-O-Glucoside; Tempol 4-O-Glucoside; Tempol 4-O-Glucuronide; Tempol Hydroxylamine; Trehalose; L-tryptophan; thiomethyl-sulphoxide-acetaminophen-glucuronide; thiosulfate(2-); tetradecanoate (n-C14:0); L-tyrosine; uracil; Uridine; L-valine; Xanthine; xanthosine; aldehydo-D-xylose; Zinc.

Genes: BN17_RS01770, BN17_RS18385, BN17_RS10065, BN17_RS06675, BN17_RS15160, BN17_RS03485, BN17_RS15875, BN17_RS02980, BN17_RS03500, BN17_RS06760, BN17_RS02400, BN17_RS10830, BN17_RS06500, BN17_RS20405, BN17_RS03490, BN17_RS03810, BN17_RS05380, BN17_RS05410, BN17_RS05715, BN17_RS05365, BN17_RS05495, BN17_RS01095, BN17_RS20385, BN17_RS13260, BN17_RS05440, BN17_RS05400, BN17_RS01105, BN17_RS05225, BN17_RS02180, BN17_RS05385, BN17_RS16690, BN17_RS11490, BN17_RS05910, BN17_RS05020, BN17_RS05375, BN17_RS12555, BN17_RS19850, BN17_RS02395, BN17_RS01420, BN17_RS07440, BN17_RS05360, BN17_RS12505, BN17_RS15925, BN17_RS18845, BN17_RS13235, BN17_RS13245, BN17_RS08445, BN17_RS05450, BN17_RS06505, BN17_RS08880, BN17_RS06000, BN17_RS05415, BN17_RS23170, BN17_RS13250, BN17_RS05445, BN17_RS02190, BN17_RS05720, BN17_RS05370, BN17_RS05460, BN17_RS03805, BN17_RS03480, BN17_RS05345, BN17_RS13620, BN17_RS10110, BN17_RS05335, BN17_RS05425, BN17_RS05435, BN17_RS19855, BN17_RS05340, BN17_RS08895, BN17_RS17065, BN17_RS05395, BN17_RS05405, BN17_RS09585, BN17_RS05325, BN17_RS20480, BN17_RS05355, BN17_RS18375, BN17_RS21190, BN17_RS05905, BN17_RS05390, BN17_RS05350, BN17_RS00805, BN17_RS01090, BN17_RS04200, BN17_RS04205, BN17_RS05420, BN17_RS05330, BN17_RS21175, BN17_RS05455, BN17_RS06550, BN17_RS06495, BN17_RS02170, BN17_RS02175, BN17_RS09320, BN17_RS05980, BN17_RS10395, BN17_RS08890, BN17_RS03475

Subsystem: Exchange/demand reaction